Organism: Rattus norvegicus (translated from human by orthology)
Evidence: text mining, prediction, high-throughput screens or automatic expansion of pathway diagrams; not curated as such by hand

Text-mined or predicted regulation:
Transcription factors without a cited paper, each regulates transcription of [this gene product]: A0A8I5ZMQ8 [ENCODE-proximal, PAZAR, DoRothEA confidence D]; A6HTZ6, Atf3, Zeb1 [ENCODE-proximal]; A6JCE7 [ReMap, DoRothEA confidence D]; Egr1, Hnf4a, Zfp263 [PAZAR, DoRothEA confidence D]; Srebf2 [JASPAR, ReMap, DoRothEA confidence C]; Tfap2c [JASPAR, PAZAR, DoRothEA confidence C]

Target: Ciao3
Identifier: Q5BK18
Protein name: Cytosolic iron-sulfur assembly component 3